A KEGG organism pathway
Organism: Agrilutibacter terrestris (Prokaryotes > Bacteria > other Gammaproteobacteria > Agrilutibacter)
Genes are placed on KEGG's reference pathway by orthology. The organism may not use every step.

[Interactions and regulation (reference wiring, genes placed by orthology)]
  ptsP activates H8B22_02860 [ptsH] by phosphorylation.
  H8B22_02860 [ptsH] activates H8B22_02855 [manXa] by phosphorylation.
  H8B22_02855 [manXa] is linked to D-Mannose 6-phosphate (relation type not given).
  D-Mannose is linked to H8B22_02855 [manXa] (relation type not given).

[Genes]
  ptsP (H8B22_02865): phosphoenolpyruvate--protein phosphotransferase [K08483; EC 2.7.3.9]
  H8B22_02860: HPr family phosphocarrier protein [K02784]
  H8B22_02855: PTS fructose IIA subunit family protein [K02793; EC 2.7.1.191]

This pathway is Phosphotransferase system (PTS) - Agrilutibacter terrestris.
KEGG pathway lsx02060
Class: Environmental Information Processing > Membrane transport
